A KEGG organism pathway
Organism: Equus asinus (ass) (Eukaryotes > Animals > Mammals > Perissodactyla)
Genes are placed on KEGG's reference pathway by orthology. The organism may not use every step.

## Genes
  IDE (106845083): insulin-degrading enzyme isoform X1 [K01408; EC 3.4.24.56]
  TNFRSF14 (106845203): tumor necrosis factor receptor superfamily member 14 isoform X1 [K05152]
  NECTIN1 (106840335): nectin-1 isoform X1 [K06081]
  ITGA5 (106828260): integrin alpha-5 [K06484]
  ITGB3 (106843793): integrin beta-3 [K06493]
  NECTIN2 (106838862): nectin-2 isoform X1 [K06531]
  IGF2R (106842007): LOW QUALITY PROTEIN: cation-independent mannose-6-phosphate receptor [K06564]
  106827793: paired immunoglobulin-like type 2 receptor [K15411]
  PILRA (106827846): paired immunoglobulin-like type 2 receptor [K15411]

This pathway is Virion - Herpesvirus - Equus asinus (ass).
KEGG pathway eai03266
Class: Genetic Information Processing > Information processing in viruses
